# Multi-process regulation > calcium-dependent signalling > calcium sensor and kinase (CPK)

Organism: Zea mays
Source: MapMan bin assignment (MapMan store resource 537)

Genes assigned to this bin (35):
LOC542224, LOC100285607, LOC103648992, LOC542526, LOC100284681, LOC103644148, LOC100383301, LOC103651095, LOC100384476, LOC100286149, LOC103641008, LOC100381434, LOC100383602, LOC606407, LOC103650380, LOC103635404, LOC103636568, LOC100277352, LOC100285166, LOC100502082, LOC103625819, LOC100384596, LOC103648263, LOC103625979, LOC541988,
LOC100192661, Zm00001d034372, LOC100273840, LOC101061019, LOC542703, LOC100217278, LOC103653932, LOC542226, LOC100280693, LOC100193514

Identifier: 27.8.4
Parent bin: Multi-process regulation > calcium-dependent signalling
